A KEGG organism pathway
Organism: Actinocatenispora thailandica (Prokaryotes > Bacteria > Actinomycetota > Actinocatenispora)
Projected from a reference pathway through KEGG orthologs, so not all of it need apply to this organism.

[Interactions and regulation (reference wiring, genes placed by orthology)]
Vancomycin is linked to Athai_15790 [vanSAc] (relation type not given).
Athai_15790 [vanSAc] activates Athai_15780 [vanRAc] by phosphorylation.
Athai_15780 [vanRAc] induces expression of vanX, vanH, Athai_15820 [vanB] and Athai_15760 [vanY].

[Genes]
Athai_15790: two-component sensor histidine kinase [K18351; EC 2.7.13.3]
Athai_15780: hypothetical protein [K18352]
vanX (Athai_15810): D-alanyl-D-alanine dipeptidase [K08641; EC 3.4.13.22]
ddlA_2 (Athai_63890): D-alanine--D-alanine ligase [K01921; EC 6.3.2.4]
ddlA_1 (Athai_22370): D-alanine--D-alanine ligase [K01921; EC 6.3.2.4]
alr (Athai_53230): alanine racemase [K01775; EC 5.1.1.1]
vanH (Athai_15830): lactate dehydrogenase [K18347; EC 1.1.1.-]
Athai_15820: putative D-alanine--D-lactate ligase [K15739; EC 6.1.2.1]
murF (Athai_24570): UDP-N-acetylmuramoyl-tripeptide--D-alanyl-D-alanine ligase [K01929; EC 6.3.2.10]
mraY (Athai_24580): phospho-N-acetylmuramoyl-pentapeptide-transferase [K01000; EC 2.7.8.13]
murG_1 (Athai_15800): UDP-N-acetylglucosamine--N-acetylmuramyl-(pentapeptide) pyrophosphoryl-undecaprenol N-acetylglucosamine transferase [K02563; EC 2.4.1.227]
murG_2 (Athai_24610): UDP-N-acetylglucosamine--N-acetylmuramyl-(pentapeptide) pyrophosphoryl-undecaprenol N-acetylglucosamine transferase [K02563; EC 2.4.1.227]
Athai_15760: D-alanyl-D-alanine carboxypeptidase [K07260; EC 3.4.17.14]
Athai_28200: teicoplanin resistance protein VanJ [K18353]

The pathway described above: Vancomycin resistance - Actinocatenispora thailandica
KEGG pathway atl01502
Class: Human Diseases > Drug resistance: antimicrobial

Vancomycin (VCM) is a glycopeptide antibiotic agent that inhibits the synthesis of peptidolgycan in the production of bacterial cell walls. It is active in most Gram-positive bacteria and acts by binding to the D-Ala-D-Ala C-terminus of pentapeptide, thus blocking the addition of subunits to the peptidoglycan backbone. The resistance to VCM was first described among enterococci in the late 1980s in Europe. Subsequently, vancomycin-resistant enteococci (VRE) have been observed in many countries. The genes encoding resistance are carried on plasmids that can tranfer themselves from cell to cell and on tranponsons that can jump from plamids to the chromosome. Up to now, at least six resistance operon types are characterized, namely VanA, VanB, VanC, VanD, VanE and VanG. The VanA and VanB operons are detected on plasmids or in the chromosome, whereas the rest are found in the chromosome. In addition, Streptomyces, which is non-pathogenic, non-glycopeptide-producing actinomycete, also shows high-level resistance to VCM. In Streptomyces, novel genes (vanK and vanJ) are characterized with no counterparts found in the resistance clusters of pathogenic bacteria. The expression of vancomycin resistance pathway is induced by the VanS-VanR two component system, and D-Ala-D-Lac or D-Ala-D-Ser dipsipeptides are formed in place of D-Ala-D-Ala dipeptide. Thus, VCM cannot bind to pentadepsipeptide[D-Lac] or pentadepsipeptide[D-Ser]. The D-Ala-D-Lac variation shows high levels of resistance to VCM, especially in VanA type, wheras the D-Ala-D-Ser variation shows low levels of resistance. The modified pepidoglycan can interact with cross-linking enzymes (PBPs), thus cell wall is successfully formed.
